Organism: Lonicera japonica
Source: MapMan bin assignment (PLAZA 5.0)

Genes assigned to this bin (1):
- Lj7E499T0

MapMan bin: Cellular respiration > oxidative phosphorylation > NADH dehydrogenase complex > non-core modules > alpha subcomplex > component NDUFA3
Identifier: 2.4.1.4.1.3
Parent bin: Cellular respiration > oxidative phosphorylation > NADH dehydrogenase complex > non-core modules > alpha subcomplex
